A KEGG organism pathway
Organism: Halobacteroides halobius (Prokaryotes > Bacteria > Clostridia > Halobacteroides)
Derived from the reference map by orthology, which does not show that the pathway is active here.
Only part of this genome's gene assignments is listed here.

Interactions and regulation (reference wiring, genes placed by orthology):
* Orthophosphate is linked to Halha_0821 [phoR] (relation type not given).
* Oxygen is linked to Halha_1638 [resE] (relation type not given).
* The complex of Halha_0999 [cheA] + Halha_0321 [mcp]/Halha_1681 [mcp]/Halha_1719 [mcp] + Halha_0998 [cheW] activates Halha_1001 [cheB] by phosphorylation.
* Halha_1001 [cheB] inhibits Halha_0321 [mcp]/Halha_1681 [mcp]/Halha_1719 [mcp] by demethylation.
* Halha_2569 [cheR] activates Halha_0321 [mcp]/Halha_1681 [mcp]/Halha_1719 [mcp] by methylation.

Genes:
* Halha_1201: malic enzyme [K00027; EC 1.1.1.38]
* Halha_2569: methylase of chemotaxis methyl-accepting protein [K00575; EC 2.1.1.80]
* Halha_0240: acetyl-CoA acetyltransferase [K00626; EC 2.3.1.9]
* Halha_0057: Alkaline phosphatase [K01077; EC 3.1.3.1]
* Halha_2366: UDP-N-acetylglucosamine 2-epimerase [K01791; EC 5.1.3.14]
* Halha_2496: glutamine synthetase, type I [K01915; EC 6.3.1.2]
* Halha_0321: methyl-accepting chemotaxis protein [K03406]
* Halha_1681: methyl-accepting chemotaxis protein [K03406]
* Halha_1719: methyl-accepting chemotaxis protein [K03406]
* Halha_0999: chemotaxis protein histidine kinase-like protein [K03407; EC 2.7.13.3]
* Halha_0998: chemotaxis signal transduction protein [K03408]
* Halha_1001: chemotaxis response regulator containing a CheY-like receiver domain and a methylesterase domain [K03412; EC 3.1.1.61, 3.5.1.44]
* Halha_1521: trypsin-like serine protease with C-terminal PDZ domain [K04771; EC 3.4.21.107]
* Halha_2567: trypsin-like serine protease with C-terminal PDZ domain [K04771; EC 3.4.21.107]
* Halha_1506: D-alanyl-D-alanine carboxypeptidase [K07260; EC 3.4.17.14]
* Halha_0821: PAS domain S-box [K07636; EC 2.7.13.3]
* Halha_1638: signal transduction histidine kinase [K07651; EC 2.7.13.3]
* Halha_0568: sporulation transcription factor Spo0A [K07699]
* Halha_1400: putative regulator of cell autolysis [K07704; EC 2.7.13.3]
* Halha_2598: protein possibly involved in post-translational modification of quorum-sensing peptides [K07813]
* Halha_1253: cAMP-binding protein [K10914]
* Halha_1262: cAMP-binding protein [K10914]
* Halha_1338: cAMP-binding protein [K10914]
* Halha_2530: TRAP-type C4-dicarboxylate transport system, small permease component [K11689]
* Halha_1578: outer membrane protein [K12340]

This pathway is Two-component system - Halobacteroides halobius.
KEGG pathway hhl02020
Class: Environmental Information Processing > Signal transduction

Two-component signal transduction systems enable bacteria to sense, respond, and adapt to changes in their environment or in their intracellular state. Each two-component system consists of a sensor protein-histidine kinase (HK) and a response regulator (RR). In the prototypical two-component pathway, the sensor HK phosphorylates its own conserved His residue in response to a signal(s) in the environment. Subsequently, the phosphoryl group of HK is transferred onto a specific Asp residue on the RR. The activated RR can then effect changes in cellular physiology, often by regulating gene expression. Two-component pathways thus often enable cells to sense and respond to stimuli by inducing changes in transcription.
